A KEGG organism pathway
Organism: Vreelandella sp. SM1641 (Prokaryotes > Bacteria > other Gammaproteobacteria > Vreelandella)
The steps and any description are KEGG's general ones. This genome's genes are matched to them by orthology.

Reaction sequence 1
(1) Pyruvate => (S)-2-Acetolactate. (S)-2-Acetolactate + CO2 <=> 2 Pyruvate (R00226, EC 2.2.1.6). Catalysed by acetolactate synthase I/II/III large subunit: V8F66_17465, V8F66_17955, V8F66_19695; acetolactate synthase I/III small subunit: ilvN (V8F66_17460).
(2) (S)-2-Acetolactate <=> 3-Hydroxy-3-methyl-2-oxobutanoic acid (R05071, EC 1.1.1.86). Catalysed by ketol-acid reductoisomerase: ilvC (V8F66_05310).
(3) 3-Hydroxy-3-methyl-2-oxobutanoic acid <=> (R)-2,3-Dihydroxy-3-methylbutanoate. (R)-2,3-Dihydroxy-3-methylbutanoate + NADP+ <=> 3-Hydroxy-3-methyl-2-oxobutanoic acid + NADPH + H+ (R04440, EC 1.1.1.86). Catalysed by ketol-acid reductoisomerase: ilvC.
* Alternative to steps 2-3: (S)-2-Acetolactate => (R)-2,3-Dihydroxy-3-methylbutanoate. (R)-2,3-Dihydroxy-3-methylbutanoate + NADP+ <=> (S)-2-Acetolactate + NADPH + H+ (R04439, EC 1.1.1.86). Catalysed by ketol-acid reductoisomerase: ilvC.
(4) (R)-2,3-Dihydroxy-3-methylbutanoate => 3-Methyl-2-oxobutanoic acid. (R)-2,3-Dihydroxy-3-methylbutanoate <=> 3-Methyl-2-oxobutanoic acid + H2O (R04441, EC 4.2.1.9). Catalysed by dihydroxy-acid dehydratase: ilvD (V8F66_06695), ilvD (V8F66_13945).
(5) 3-Methyl-2-oxobutanoic acid => L-Valine. L-Valine + 2-Oxoglutarate <=> 3-Methyl-2-oxobutanoic acid + L-Glutamate (R01214, EC 2.6.1.42). Catalysed by branched-chain amino acid aminotransferase: V8F66_01600, V8F66_02670, V8F66_03270.
(6) New starting compound: 2-Oxobutanoate => (S)-2-Aceto-2-hydroxybutanoate. Pyruvate + 2-Oxobutanoate <=> (S)-2-Aceto-2-hydroxybutanoate + CO2 (R08648, EC 2.2.1.6). Catalysed by acetolactate synthase I/II/III large subunit: V8F66_17465, V8F66_17955, V8F66_19695; acetolactate synthase I/III small subunit: ilvN.
(7) (S)-2-Aceto-2-hydroxybutanoate <=> (R)-3-Hydroxy-3-methyl-2-oxopentanoate (R05069, EC 1.1.1.86). Catalysed by ketol-acid reductoisomerase: ilvC.
(8) (R)-3-Hydroxy-3-methyl-2-oxopentanoate <=> (R)-2,3-Dihydroxy-3-methylpentanoate. (R)-2,3-Dihydroxy-3-methylpentanoate + NADP+ <=> (R)-3-Hydroxy-3-methyl-2-oxopentanoate + NADPH + H+ (R05068, EC 1.1.1.86). Catalysed by ketol-acid reductoisomerase: ilvC.
(9) (R)-2,3-Dihydroxy-3-methylpentanoate => (S)-3-Methyl-2-oxopentanoic acid. (R)-2,3-Dihydroxy-3-methylpentanoate <=> (S)-3-Methyl-2-oxopentanoic acid + H2O (R05070, EC 4.2.1.9). Catalysed by dihydroxy-acid dehydratase: ilvD.
(10) (S)-3-Methyl-2-oxopentanoic acid => L-Isoleucine. L-Isoleucine + 2-Oxoglutarate <=> (S)-3-Methyl-2-oxopentanoic acid + L-Glutamate (R02199, EC 2.6.1.42). Catalysed by branched-chain amino acid aminotransferase: V8F66_01600, V8F66_02670, V8F66_03270.

Reaction sequence 2
(1) 3-Methyl-2-oxobutanoic acid + Acetyl-CoA => alpha-Isopropylmalate. alpha-Isopropylmalate + CoA <=> Acetyl-CoA + 3-Methyl-2-oxobutanoic acid + H2O (R01213, EC 2.3.3.13). Catalysed by 2-isopropylmalate synthase: leuA (V8F66_07910), V8F66_15860.
(2) alpha-Isopropylmalate <=> (2R,3S)-3-Isopropylmalate. alpha-Isopropylmalate <=> 2-Isopropylmaleate + H2O (R03968, EC 4.2.1.33). Catalysed by 3-isopropylmalate/(R)-2-methylmalate dehydratase large subunit: leuC (V8F66_12010); 3-isopropylmalate/(R)-2-methylmalate dehydratase small subunit: leuD (V8F66_12005). Then: (2R,3S)-3-Isopropylmalate <=> 2-Isopropylmaleate + H2O (R04001, EC 4.2.1.33). Catalysed by 3-isopropylmalate/(R)-2-methylmalate dehydratase large subunit: leuC; 3-isopropylmalate/(R)-2-methylmalate dehydratase small subunit: leuD.
(3) (2R,3S)-3-Isopropylmalate => 4-Methyl-2-oxopentanoate. (2R,3S)-3-Isopropylmalate + NAD+ <=> (2S)-2-Isopropyl-3-oxosuccinate + NADH + H+ (R04426, EC 1.1.1.85). Catalysed by 3-isopropylmalate dehydrogenase: leuB (V8F66_12000). Then: 4-Methyl-2-oxopentanoate + CO2 <=> (2S)-2-Isopropyl-3-oxosuccinate (R01652). Non-enzymatic.

Reaction sequence 3 (genes listed for only part of it)
(1) Pyruvate => (R)-2-Methylmalate. Reaction R07399. No gene is listed for this step.
(2) (R)-2-Methylmalate => 2-Methylmaleate. (R)-2-Methylmalate <=> 2-Methylmaleate + H2O (R03896, EC 4.2.1.35). Catalysed by 3-isopropylmalate/(R)-2-methylmalate dehydratase large subunit: leuC; 3-isopropylmalate/(R)-2-methylmalate dehydratase small subunit: leuD.
(3) 2-Methylmaleate => D-erythro-3-Methylmalate. 2-Methylmaleate + H2O <=> D-erythro-3-Methylmalate (R03898, EC 4.2.1.35). Catalysed by 3-isopropylmalate/(R)-2-methylmalate dehydratase large subunit: leuC; 3-isopropylmalate/(R)-2-methylmalate dehydratase small subunit: leuD.
(4) D-erythro-3-Methylmalate => 2-Oxobutanoate. 2-Oxobutanoate + CO2 + NADH + H+ <=> D-erythro-3-Methylmalate + NAD+ (R00994, EC 1.1.1.85). Catalysed by 3-isopropylmalate dehydrogenase: leuB.

Further reactions
* L-Threonine => 2-Oxobutanoate. L-Threonine <=> 2-Oxobutanoate + Ammonia (R00996, EC 4.3.1.19). Catalysed by threonine dehydratase: ilvA (V8F66_00115).
* 3-Methyl-2-oxobutanoic acid <=> L-Valine. L-Valine + Pyruvate <=> 3-Methyl-2-oxobutanoic acid + L-Alanine (R01215, EC 2.6.1.66). Catalysed by alanine-synthesizing transaminase: V8F66_06255.
* L-Leucine <=> 4-Methyl-2-oxopentanoate. L-Leucine + 2-Oxoglutarate <=> 4-Methyl-2-oxopentanoate + L-Glutamate (R01090, EC 2.6.1.42). Catalysed by branched-chain amino acid aminotransferase: V8F66_01600, V8F66_02670, V8F66_03270.

The pathway described above: Valine, leucine and isoleucine biosynthesis - Vreelandella sp. SM1641
KEGG pathway vrs00290
Class: Metabolism > Amino acid metabolism

Modules complete in this genome
* Valine/isoleucine biosynthesis, pyruvate => valine / 2-oxobutanoate => isoleucine (M00019)
* Isoleucine biosynthesis, threonine => 2-oxobutanoate => isoleucine (M00570)
* Leucine biosynthesis, 2-oxoisovalerate => 2-oxoisocaproate (M00432)
